Galactose metabolism in Paenibacillus oryzisoli

Class: Carbohydrate metabolism. Proteins placed by automatic annotation (unreviewed entries).

Member: galactokinase (EC 2.7.1.6). Genes: galK (A8708_06595, A0A198ASH3)
  alpha-D-galactose + ATP = alpha-D-galactose 1-phosphate + ADP + H(+) [RHEA:13553]
Member: UDP-glucose--hexose-1-phosphate uridylyltransferase (EC 2.7.7.12). Genes: galT (A8708_06585, A0A198ATB3)
  alpha-D-galactose 1-phosphate + UDP-alpha-D-glucose = alpha-D-glucose 1-phosphate + UDP-alpha-D-galactose [RHEA:13989]
Member: UDP-glucose 4-epimerase (EC 5.1.3.2). Genes: A8708_02980 (A0A198A7Z5), A8708_06590 (A0A198ATA7)
  UDP-alpha-D-glucose = UDP-alpha-D-galactose [RHEA:22168]
